Glycerol degradation via glycerol kinase pathway in Melopsittacus undulatus

Class: Polyol metabolism. Proteins placed by automatic annotation (unreviewed entries).

Other members. Genes: LOC101878330 (A0A8C6JD75), LOC101867691 (A0A8C6JLU1)
